Vesicle trafficking > anterograde trafficking > protein cargo receptor activities > P24 GPI-anchor protein cargo receptor complex
Zea mays, MapMan bin assignment (MapMan store resource 537)

Identifier: 22.1.2.1
Parent bin: Vesicle trafficking > anterograde trafficking > protein cargo receptor activities
Child terms with annotated genes: Vesicle trafficking > anterograde trafficking > protein cargo receptor activities > P24 GPI-anchor protein cargo receptor complex > component p24-beta (4); Vesicle trafficking > anterograde trafficking > protein cargo receptor activities > P24 GPI-anchor protein cargo receptor complex > component p24-delta (6)

Vesicle trafficking > anterograde trafficking > protein cargo receptor activities > P24 GPI-anchor protein cargo receptor complex > component p24-beta (4):
- LOC100194123 (Transmembrane emp24 domain-containing protein p24beta2)
- LOC100273391 (Suppressor/enhancer of lin-12 protein 9)
- LOCLOC100216616 (uncharacterized LOC100216616)
- LOC100281371 (uncharacterized LOC100281371)

Vesicle trafficking > anterograde trafficking > protein cargo receptor activities > P24 GPI-anchor protein cargo receptor complex > component p24-delta (6):
LOC100285358, LOC100191273, LOC100285181, LOC100217126, LOC100273431, LOC100281124
